A KEGG organism pathway
Organism: Clostridium septicum (Prokaryotes > Bacteria > Clostridia > Clostridium)
The steps and any description are KEGG's general ones. This genome's genes are matched to them by orthology.

Reactions
- Acetoacetyl-CoA => Acetyl-CoA. 2 Acetyl-CoA <=> CoA + Acetoacetyl-CoA (R00238, EC 2.3.1.9). Catalysed by acetyl-CoA C-acetyltransferase: CP523_10150.
- Enzyme N6-(dihydrolipoyl)lysine => Enzyme N6-(lipoyl)lysine. Enzyme N6-(dihydrolipoyl)lysine + NAD+ <=> Enzyme N6-(lipoyl)lysine + NADH + H+ (R07618, EC 1.8.1.4). Catalysed by dihydrolipoyl dehydrogenase: lpdA (CP523_01595).
- L-3-Aminobutyryl-CoA => Crotonoyl-CoA. L-3-Aminobutyryl-CoA <=> Crotonoyl-CoA + Ammonia (R03030, EC 4.3.1.14). Catalysed by 3-aminobutyryl-CoA ammonia-lyase: CP523_14780, CP523_14785.
- 4-Trimethylammoniobutanal => 4-Trimethylammoniobutanoate. 4-Trimethylammoniobutanal + NAD+ + H2O <=> 4-Trimethylammoniobutanoate + NADH + H+ (R03283, EC 1.2.1.3). Catalysed by aldehyde dehydrogenase (NAD+): CP523_09520.

Name of this pathway: Lysine degradation - Clostridium septicum
KEGG pathway csep00310
Class: Metabolism > Amino acid metabolism
